L-kynurenine degradation in Pandoraea oxalativorans

Class: Amino-acid degradation. Proteins placed by automatic annotation (unreviewed entries).

Sub-pathway: L-alanine and anthranilate from L-kynurenine
Step 1 of 1: kynureninase (EC 3.7.1.3). Genes: kynU (MB84_22660, A0A0E3YF16)
  3-hydroxy-L-kynurenine + H2O = 3-hydroxyanthranilate + L-alanine + H(+) [RHEA:25143]
  L-kynurenine + H2O = anthranilate + L-alanine + H(+) [RHEA:16813]
